AGORA2 Lactobacillus amylovorus 30SC: Starch and sucrose metabolism
Organism: Lactobacillus amylovorus 30SC
23 reactions and 20 genes.
Reactions are grouped by the subsystem they have in other AGORA2 strains.

1. Alpha-Amylase, Extracellular (Strch1 -> Strch2) (AMY1e)
   8 H2O + starch, structure 1 (1,6-{7[1,4-Glc], 4[1,4-Glc]}) => 8 D-glucose + starch, structure 2 (1,6-{2[1,4-Glc], [1,4-Glc]})  (extracellular)

2. Oligo-1, 6-Glucosidase (Strch2 ->Strch3), Extracellular (O16G2e)
   H2O + starch, structure 2 (1,6-{2[1,4-Glc], [1,4-Glc]}) => D-glucose + Maltose  (extracellular)

3. 1,4-beta-D-Glucan glucohydrolase (BGLA), EC 3.2.1.21
   cellobiose + H2O => 2 D-glucose  (cytoplasm)
   Genes: LAC30SC_RS04555

4. beta-glucosidase (methyl-alpha-D-glucoside) (MADGBG), EC 3.2.1.21
   H2O + alpha-Methyl-D-glucoside <=> D-glucose + methanol  (cytoplasm)
   Genes: LAC30SC_RS04555

5. beta-glucosidase (MBDGBG), EC 3.2.1.21
   H2O + beta-Methylglucoside <=> D-glucose + methanol  (cytoplasm)
   Genes: LAC30SC_RS04555

6. Maltose phosphorylase (MLTP4), EC 2.4.1.8
   Maltose + phosphate <=> beta D-Glucose 1-phosphate + D-glucose  (cytoplasm)
   Genes: (LAC30SC_RS09885 and (WP_013438718.1 or LAC30SC_RS09885)) or WP_013437609.1

7. alpha,alpha-Trehalose:orthophosphate beta-D-glucosyltransferase (TREGLUDR2), EC 2.4.1.64
   phosphate + Trehalose <=> beta D-Glucose 1-phosphate + D-glucose  (cytoplasm)
   Genes: LAC30SC_RS09885 and (LAC30SC_RS09885 or WP_013438718.1)

8. Sucrose:sucrose 1F-beta-D-fructosyltransferase (S1FBFRCTSLT)
   2 Sucrose <=> 1F-beta-D-Fructosylsucrose + D-glucose  (cytoplasm)
   Genes: LAC30SC_RS08455 or WP_013437348.1 or LAC30SC_RS02870 or WP_013642343.1

9. Maltodextrin glucosidase (dextrin) (DEXTRINASE), EC 3.2.1.20
   Dextrin + 5 H2O => 6 D-glucose  (cytoplasm)
   Genes: LAC30SC_RS09895

10. beta-fructofuranosidase (FFSD), EC 3.2.1.26
   H2O + Sucrose 6-phosphate => D-Fructose + D-Glucose 6-phosphate  (cytoplasm)
   Genes: LAC30SC_RS08980

11. glycogen synthase (ADPGlc) (GLCS1), EC 2.4.1.21
   ADP alpha-D-glucoside(2-) => ADP + Glycogen + H+  (cytoplasm)
   Genes: LAC30SC_RS03590

12. glycogen phosphorylase (GLCP)
   Glycogen + phosphate => D-Glucose 1-phosphate  (cytoplasm)
   Genes: LAC30SC_RS03595

13. 3 phospho D glyceroyl phosphate alpha D glucose 1 phosphate 6 phosphotransferase (G16BPS)
   3-Phospho-D-glyceroyl phosphate + D-Glucose 1-phosphate <=> 3-Phospho-D-glycerate + Alpha-D-Glucose 1,6-bisphosphate  (cytoplasm)
   Genes: LAC30SC_RS04880

14. Isomaltose 6-alpha-D-glucanohydrolase (ISOMALT), EC 3.2.1.10
   H2O + Isomaltose, Brachiose => 2 D-glucose  (cytoplasm)
   Genes: LAC30SC_RS09895

15. maltose-6-phosphate hydrolase (MALT6PH), EC 3.2.1.122
   H2O + Maltose 6-phosphate => D-Glucose 6-phosphate + D-glucose  (cytoplasm)
   Genes: LAC30SC_RS08935

16. Maltodextrin glucosidase (maltoheptaose) (MLTG5), EC 3.2.1.1
   H2O + maltoheptaose => D-glucose + Maltohexaose  (cytoplasm)
   Genes: LAC30SC_RS09895

17. Maltodextrin glucosidase (maltohexaose) (MLTG4), EC 3.2.1.1
   H2O + Maltohexaose => D-glucose + maltopentaose  (cytoplasm)
   Genes: LAC30SC_RS09895

18. Maltodextrin glucosidase (maltopentaose) (MLTG3), EC 3.2.1.1
   H2O + maltopentaose => D-glucose + Maltotetraose  (cytoplasm)
   Genes: LAC30SC_RS09895

19. Maltodextrin glucosidase (maltotetraose) (MLTG2), EC 3.2.1.1
   H2O + Maltotetraose => D-glucose + maltotriose  (cytoplasm)
   Genes: LAC30SC_RS09895

20. Maltodextrin Glucosidase (Maltotriose) (MLTG1), EC 3.2.1.20
   H2O + maltotriose => D-glucose + Maltose  (cytoplasm)
   Genes: LAC30SC_RS09895

21. Alpha-Glucosidase (MALT), EC 3.2.1.20
   H2O + Maltose => 2 D-glucose  (cytoplasm)
   Genes: LAC30SC_RS09895 or WP_013642514.1 or WP_013436987.1 or LAC30SC_RS00680

22. maltose O-acetyltransferase (MALTATr), EC 2.3.1.79
   Acetyl-CoA + Maltose <=> Acetyl-maltose + CoA  (cytoplasm)
   Genes: WP_013641948.1 or WP_013641947.1 or LAC30SC_RS00115

23. trehalose-6-phosphate hydrolase (TRE6PH), EC 3.2.1.93
   H2O + alpha,alpha-Trehalose 6-phosphate => D-Glucose 6-phosphate + D-glucose  (cytoplasm)

Genes: LAC30SC_RS04555, LAC30SC_RS09895, LAC30SC_RS08980, LAC30SC_RS04880, LAC30SC_RS03595, LAC30SC_RS03590, WP_013642514.1, WP_013436987.1, LAC30SC_RS00680, LAC30SC_RS08935, WP_013641948.1, WP_013641947.1, LAC30SC_RS00115, LAC30SC_RS09885, WP_013438718.1, WP_013437609.1, LAC30SC_RS08455, WP_013437348.1, LAC30SC_RS02870, WP_013642343.1